Organism: Pistricoccus aurantiacus CBA4606, genome GCF_007954585.1 (Gammaproteobacteria); 4 of 8 orthologous groups of one pathway present.

- NtpA, Archaeal/vacuolar-type H+-ATPase catalytic subunit A/Vma1 (COG1155; EC 7.1.2.2): FGL86_RS16975 (WP_147185872.1, 621 aa)
  ATP + H2O + 4 H(+)(in) = ADP + phosphate + 5 H(+)(out)
- NtpB, Archaeal/vacuolar-type H+-ATPase subunit B/Vma2 (COG1156; EC 7.1.2.2): FGL86_RS16945 (WP_147185867.1, 460 aa)
  ATP + H2O + 4 H(+)(in) = ADP + phosphate + 5 H(+)(out)
- NtpI, Archaeal/vacuolar-type H+-ATPase subunit I/STV1 (COG1269; EC 7.1.2.2): FGL86_RS16955 (WP_147185869.1, 593 aa)
  ATP + H2O + 4 H(+)(in) = ADP + phosphate + 5 H(+)(out)
- NtpD, Archaeal/vacuolar-type H+-ATPase subunit D/Vma8 (COG1394; EC 7.1.2.2): FGL86_RS16950 (WP_147185868.1, 201 aa)
  ATP + H2O + 4 H(+)(in) = ADP + phosphate + 5 H(+)(out)
Not found in this genome: NtpE (COG1390), NtpF (COG1436), NtpC (COG1527), NtpH (COG2811)

Pathway or system: A/V-type ATP synthase.
